Pathway: clopidogrel pharmacodynamics pathway
Species: Pan paniscus
Database: Rat Genome Database Pathway Ontology annotations
Description: The pathway of clopidogrel-target interaction and of the biochemical or physiological responses to drug. The drug is an inhibitor of purinergic receptor P2RY12 a G-protein coupled receptor and chemoreceptor for adenosine diphosphate (ADP) receptor. Genetic variations can cause differences in the response of the organism to the drug.
Identifier: PW:0001467
Parent terms: is a clopidogrel drug pathway
Evidence codes: ISO sequence orthology

Genes annotated directly: ISO from SMPDB (9):
- ABCB1 (ATP binding cassette subfamily B member 1)
- CYP1A2 (cytochrome P450 family 1 subfamily A member 2)
- CYP2B6 (cytochrome P450 family 2 subfamily B member 6)
- CYP2C19 (cytochrome P450 family 2 subfamily C member 19)
- CYP2C9 (cytochrome P450 family 2 subfamily C member 9)
- CYP3A4 (cytochrome P450 family 3 subfamily A member 4)
- CYP3A5 (cytochrome P450 family 3 subfamily A member 5)
- P2RY12 (purinergic receptor P2Y12)
- PON1 (paraoxonase 1)
